Organism: Microvirga brassicacearum. Proteins placed by automatic annotation (unreviewed entries).

Member: anhydro-N-acetylmuramic acid kinase (EC 2.7.1.170). Genes: anmK (FEZ63_15655, A0A5N3P956)
  1,6-anhydro-N-acetyl-beta-muramate + ATP + H2O = N-acetyl-D-muramate 6-phosphate + ADP + H(+) [RHEA:24952]
Member: N-acetylmuramic acid 6-phosphate etherase (EC 4.2.1.126). Genes: murQ (FEZ63_08365, A0A5N3PC93)
  N-acetyl-D-muramate 6-phosphate + H2O = N-acetyl-D-glucosamine 6-phosphate + (R)-lactate [RHEA:26410]

Pathway: 1,6-anhydro-N-acetylmuramate degradation (amino-sugar metabolism) in Microvirga brassicacearum.
